Glyoxylate and dicarboxylate metabolism in unclassified Lachnospiraceae (metagenomic species pangenome msp_1145)
Subsystem of Gut microbiome atlas model msp_1145, a genome-scale metabolic model of unclassified Lachnospiraceae (metagenomic species pangenome msp_1145). It holds 5 reactions.
The model file names no subsystems; reactions are grouped by the subsystem or pathway that their identifiers have in BiGG, VMH, KEGG or MetaCyc, so a group may be only a fragment of its pathway.

1. 4-Hydroxy-2-oxoglutarate glyoxylate-lyase (rxn00328), EC 4.1.3.16, 4.1.1.3, 4.1.2.14
   4-Hydroxy-2-oxoglutarate -> Pyruvate + Glyoxalate  (cytosol)

2. glycolaldehyde:NAD+ oxidoreductase (rxn00979), EC 1.2.1.21
   H2O + NAD + Glycolaldehyde -> NADH + 2 H+ + Glycolate  (cytosol)

3. (S)-2-Hydroxy-acid:oxygen 2-oxidoreductase (rxn00333), EC 1.1.3.15
   O2 + Glycolate -> H2O2 + Glyoxalate  (cytosol)

4. 2-Phosphoglycolate phosphohydrolase (rxn00980), EC 3.1.3.18
   H2O + 2-Phosphoglycolate -> Phosphate + H+ + Glycolate  (cytosol)

5. L-Glutamate:ferredoxin oxidoreductase (transaminating) (rxn12822), EC 1.4.7.1
   2-Oxoglutarate + L-Glutamine + 2 H+ + 2 Reducedferredoxin -> 2 L-Glutamate + 2 Oxidizedferredoxin  (cytosol)